Protein biosynthesis > ribosome biogenesis > large ribosomal subunit (LSU) > LSU proteome > component RPL5
Malus domestica, MapMan bin assignment (PLAZA 5.0)

Identifier: 17.1.2.1.3
Parent bin: Protein biosynthesis > ribosome biogenesis > large ribosomal subunit (LSU) > LSU proteome

Genes assigned to this bin (4):
- MD02G1004200
- MD15G1147900
- MD15G1148000
- MD15G1422600
